# Glutathione metabolism - Canis lupus familiaris (dog)
KEGG pathway cfa00480
Organism: Canis lupus familiaris (dog) (Eukaryotes > Animals > Mammals > Carnivora)
Derived from the reference map by orthology, which does not show that the pathway is active here.
Class: Metabolism > Metabolism of other amino acids

[Glutathione biosynthesis, glutamate => glutathione (module M00118, complete in this genome)]
1) L-Glutamate => gamma-L-Glutamyl-L-cysteine. ATP + L-Glutamate + L-Cysteine <=> ADP + Orthophosphate + gamma-L-Glutamyl-L-cysteine (R00894, EC 6.3.2.2). Catalysed by glutamate---cysteine ligase catalytic subunit: GCLC (609822); glutamate---cysteine ligase regulatory subunit: GCLM (612283).
2) gamma-L-Glutamyl-L-cysteine => Glutathione. ATP + gamma-L-Glutamyl-L-cysteine + Glycine <=> ADP + Orthophosphate + Glutathione (R00497, EC 6.3.2.3). Catalysed by glutathione synthase: GSS (442962).

[Further reactions]
  gamma-L-Glutamyl-L-cysteine => L-Cysteine + 5-Oxoproline. gamma-L-Glutamyl-L-cysteine <=> 5-Oxoproline + L-Cysteine (R02743, EC 4.3.2.9). Catalysed by gamma-glutamylcyclotransferase: GGCT (611603).
  5-Oxoproline => L-Glutamate. ATP + 5-Oxoproline + 2 H2O <=> ADP + Orthophosphate + L-Glutamate (R00251, EC 3.5.2.9). Catalysed by 5-oxoprolinase (ATP-hydrolysing): OPLAH (482085).
  NADPH + Glutathione disulfide => NADP+ + Glutathione. 2 Glutathione + NADP+ <=> Glutathione disulfide + NADPH + H+ (R00115, EC 1.8.1.7). Catalysed by glutathione reductase (NADPH): GSR (475596).
  Glutathione => Glutathione disulfide. Hydrogen peroxide + 2 Glutathione <=> Glutathione disulfide + 2 H2O (R00274, EC 1.11.1.9). Catalysed by glutathione peroxidase: GPX1 (442961), GPX2 (480356), GPX7 (475348), GPX5 (403877), GPX3 (489179), GPX6 (488328), GPX8 (478059).
  Glutathione => Cys-Gly + L-Glutamate. Glutathione + H2O <=> Cys-Gly + L-Glutamate (R00494, EC 3.4.19.13). Catalysed by gamma-glutamyltranspeptidase / glutathione hydrolase: GGT7 (485847), GGT6 (606867); gamma-glutamyltranspeptidase / glutathione hydrolase / leukotriene-C4 hydrolase: GGT1 (486400), GGT5 (486401).
  Cys-Gly => Glycine + L-Cysteine. Cys-Gly + H2O <=> L-Cysteine + Glycine (R00899, EC 3.4.11.1, 3.4.11.2). Catalysed by aminopeptidase N: ANPEP (403913); cytosol aminopeptidase: LAP3 (479081).
  Glutathione + L-Amino acid => (5-L-Glutamyl)-L-amino acid + Cys-Gly. Glutathione + L-Amino acid <=> Cys-Gly + (5-L-Glutamyl)-L-amino acid (R01262, EC 2.3.2.2). Catalysed by gamma-glutamyltranspeptidase / glutathione hydrolase: GGT7, GGT6; gamma-glutamyltranspeptidase / glutathione hydrolase / leukotriene-C4 hydrolase: GGT1, GGT5.
  (5-L-Glutamyl)-L-amino acid <=> 5-Oxoproline + L-Amino acid (R03749, EC 4.3.2.9). Catalysed by gamma-glutamylcyclotransferase: GGCT.
  Glutathione => Glutathione disulfide. Insulin + 2 Glutathione <=> Reduced insulin + Glutathione disulfide (R02824, EC 1.8.4.2). Catalysed by protein-disulfide reductase (glutathione): TXNDC12 (609843).
  Glutathione => Glutathione disulfide. Lipid hydroperoxide + 2 Glutathione <=> Lipid + Glutathione disulfide + 2 H2O (R03167, EC 1.11.1.12). Catalysed by phospholipid-hydroperoxide glutathione peroxidase: GPX4 (119864793).
  RX + Glutathione => R-S-Glutathione. RX + Glutathione <=> Halide + R-S-Glutathione (R03522, EC 2.5.1.18). Catalysed by glutathione S-transferase: 474938, 610304, MGST2 (476078), 477558, MGST1 (477683), 477556, 479912, GSTA4 (474939), GSTM3 (479911), GSTO1 (477813), 481841, MGST3 (609050), GSTT2B (100686488), GSTO2 (477814), 100856518, 486404; prostaglandin-H2 D-isomerase / glutathione transferase: HPGDS (478481); glutathione S-transferase kappa 1: GSTK1 (475518), 100685014; glutathione S-transferase P: GSTP1 (476005), 476006, 611366, 119867218; glutathione transferase: LANCL1 (478897).
  R-S-Glutathione => R-S-Cysteinylglycine + L-Glutamate. R-S-Glutathione + H2O <=> R-S-Cysteinylglycine + L-Glutamate (R03916, EC 2.3.2.2). Catalysed by gamma-glutamyltranspeptidase / glutathione hydrolase: GGT7, GGT6; gamma-glutamyltranspeptidase / glutathione hydrolase / leukotriene-C4 hydrolase: GGT1, GGT5.
  R-S-Cysteinylglycine => S-Substituted L-cysteine + Glycine. R-S-Cysteinylglycine + H2O <=> S-Substituted L-cysteine + Glycine (R04951, EC 3.4.11.1, 3.4.11.2). Catalysed by aminopeptidase N: ANPEP; cytosol aminopeptidase: LAP3.
  S-Substituted L-cysteine + Acetyl-CoA => S-Substituted N-acetyl-L-cysteine. Acetyl-CoA + S-Substituted L-cysteine <=> CoA + S-Substituted N-acetyl-L-cysteine (R04950, EC 2.3.1.80). Catalysed by N-acetyltransferase 8: NAT8 (100856478).
  Glutathione => Glutathione disulfide. Protein dithiol + Glutathione disulfide <=> Protein disulfide + 2 Glutathione (R03915, EC 1.8.4.2). Catalysed by protein-disulfide reductase (glutathione): TXNDC12.
  Glutathione <=> Cys-Gly + 5-Oxoproline (R11861, EC 4.3.2.7). Catalysed by glutathione-specific gamma-glutamylcyclotransferase: CHAC2 (612017), CHAC1 (119866827).
  Glutathione => Glutathione disulfide. 2 Glutathione + ROOH <=> Glutathione disulfide + H2O + ROH (R12578, EC 1.11.1.27). Catalysed by peroxiredoxin 6: PRDX6 (480069).
  Spermidine => Spermine. S-Adenosylmethioninamine + Spermidine <=> 5'-Methylthioadenosine + Spermine (R02869, EC 2.5.1.22). Catalysed by spermine synthase: 100685416.
  Tryparedoxin => Tryparedoxin disulfide. 2'-Deoxyribonucleoside diphosphate + Tryparedoxin disulfide + H2O <=> Ribonucleoside diphosphate + Tryparedoxin (R08363, EC 1.17.4.1). Catalysed by ribonucleoside-diphosphate reductase subunit M1: RRM1 (476823); ribonucleoside-diphosphate reductase subunit M2: RRM2B (481988), RRM2 (482963).
  Trypanothione => Trypanothione disulfide. 2'-Deoxyribonucleoside diphosphate + Trypanothione disulfide + H2O <=> Ribonucleoside diphosphate + Trypanothione (R08364, EC 1.17.4.1). Catalysed by ribonucleoside-diphosphate reductase subunit M1: RRM1; ribonucleoside-diphosphate reductase subunit M2: RRM2B, RRM2.
  NADP+ => NADPH. Isocitrate + NADP+ <=> 2-Oxoglutarate + CO2 + NADPH + H+ (R00267, EC 1.1.1.42). Catalysed by isocitrate dehydrogenase: IDH2 (479043), IDH1 (478889).
  NADP+ => NADPH. 6-Phospho-D-gluconate + NADP+ <=> D-Ribulose 5-phosphate + CO2 + NADPH + H+ (R01528, EC 1.1.1.44). Catalysed by 6-phosphogluconate dehydrogenase: PGD (478236).
  L-Ornithine => Putrescine. L-Ornithine <=> Putrescine + CO2 (R00670, EC 4.1.1.17). Catalysed by ornithine decarboxylase: ODC1 (475666).
  Putrescine => Spermidine. S-Adenosylmethioninamine + Putrescine <=> 5'-Methylthioadenosine + Spermidine (R01920, EC 2.5.1.16). Catalysed by spermidine synthase: SRM (608702).
  Cadaverine => Aminopropylcadaverine. S-Adenosylmethioninamine + Cadaverine <=> 5'-Methylthioadenosine + Aminopropylcadaverine (R08359, EC 2.5.1.16). Catalysed by spermidine synthase: SRM.

[Compounds on the reference map, across all species]
NADPH; NADP+; Acetyl-CoA; L-Glutamate; Glycine; Glutathione; Ascorbate; L-Ornithine; L-Cysteine; Glutathione disulfide; Putrescine; L-Amino acid; Spermidine; gamma-L-Glutamyl-L-cysteine; Spermine; RX; Cys-Gly; Cadaverine; 5-Oxoproline; Trypanothione; R-S-Glutathione; Trypanothione disulfide; Bis-gamma-glutamylcystine; (5-L-Glutamyl)-L-amino acid; Dehydroascorbate; S-Substituted L-cysteine; S-Substituted N-acetyl-L-cysteine; R-S-Cysteinylglycine; Glutathionylspermidine; Glutathionylspermine; Bis(glutathionyl)spermine; Bis(glutathionyl)spermine disulfide; Aminopropylcadaverine; Glutathionylaminopropylcadaverine; Homotrypanothione; Homotrypanothione disulfide; Tryparedoxin; Tryparedoxin disulfide

[Modules complete in this genome]
  Glutathione biosynthesis, glutamate => glutathione (M00118)

[Related pathways]
  Arginine biosynthesis; Alanine, aspartate and glutamate metabolism; Cysteine and methionine metabolism; Taurine and hypotaurine metabolism

[References]
  Josch C et al. Identification of cytosolic leucyl aminopeptidase (EC 3.4.11.1) as the major cysteinylglycine-hydrolysing activity in rat liver. Biol Chem 384:213-8 (2003) doi:10.1515/BC.2003.023
  Chu L et al. A 52-kDa leucyl aminopeptidase from treponema denticola is a cysteinylglycinase that mediates the second step of glutathione metabolism. J Biol Chem 283:19351-8 (2008) doi:10.1074/jbc.M801034200
  Cappiello M et al. New role for leucyl aminopeptidase in glutathione turnover. Biochem J 378:35-44 (2004) doi:10.1042/BJ20031336
  Suzuki H et al. Aminopeptidases A, B, and N and dipeptidase D are the four cysteinylglycinases of Escherichia coli K-12. J Bacteriol 183:1489-90 (2001) doi:10.1128/JB.183.4.1489-1490.2001
  Oza SL et al. Trypanothione biosynthesis in Leishmania major. Mol Biochem Parasitol 139:107-16 (2005) doi:10.1016/j.molbiopara.2004.10.004
  Oza SL et al. Characterization of recombinant glutathionylspermidine synthetase/amidase from Crithidia fasciculata. Biochem J 364:679-86 (2002) doi:10.1042/BJ20011370
  Tetaud E et al. Cloning and characterization of the two enzymes responsible for trypanothione biosynthesis in Crithidia fasciculata. J Biol Chem 273:19383-90 (1998) PMID:9677355
  Ariyanayagam MR et al. Bis(glutathionyl)spermine and other novel trypanothione analogues in Trypanosoma cruzi. J Biol Chem 278:27612-9 (2003) doi:10.1074/jbc.M302750200
  Oza SL et al. Properties of trypanothione synthetase from Trypanosoma brucei. Mol Biochem Parasitol 131:25-33 (2003) doi:10.1016/S0166-6851(03)00176-2
  Oza SL et al. A single enzyme catalyses formation of Trypanothione from glutathione and spermidine in Trypanosoma cruzi. J Biol Chem 277:35853-61 (2002) doi:10.1074/jbc.M204403200
  Comini M et al. Trypanothione synthesis in crithidia revisited. J Biol Chem 280:6850-60 (2005) doi:10.1074/jbc.M404486200
  Hunter KJ et al. Identification and biosynthesis of N1,N9-bis(glutathionyl)aminopropylcadaverine (homotrypanothione) in Trypanosoma cruzi. Eur J Biochem 226:1019-27 (1994) PMID:7813456
  Krauth-Siegel RL et al. The parasite-specific trypanothione metabolism of trypanosoma and leishmania. Biol Chem 384:539-49 (2003) doi:10.1515/BC.2003.062
  Krauth-Siegel RL and Comini MA. Redox control in trypanosomatids, parasitic protozoa with trypanothione-based thiol metabolism. Biochim Biophys Acta 1780:1236-48 (2008) doi:10.1016/j.bbagen.2008.03.006
  Krauth-Siegel RL and Ludemann H. Reduction of dehydroascorbate by trypanothione. Mol Biochem Parasitol 80:203-8 (1996) PMID:8892297
  Dormeyer M et al. Trypanothione-dependent synthesis of deoxyribonucleotides by Trypanosoma brucei ribonucleotide reductase. J Biol Chem 276:10602-6 (2001) doi:10.1074/jbc.M010352200
  Schmidt H and Krauth-Siegel RL. Functional and physicochemical characterization of the thioredoxin system in Trypanosoma brucei. J Biol Chem 278:46329-36 (2003) doi:10.1074/jbc.M305338200
  Tetaud E and Fairlamb AH. Cloning, expression and reconstitution of the trypanothione-dependent peroxidase system of Crithidia fasciculata. Mol Biochem Parasitol 96:111-23 (1998) PMID:9851611
  Castro H et al. Complementary antioxidant defense by cytoplasmic and mitochondrial peroxiredoxins in Leishmania infantum. Free Radic Biol Med 33:1552-62 (2002) doi:10.1016/S0891-5849(02)01089-4
  Wilkinson SR et al. Distinct mitochondrial and cytosolic enzymes mediate trypanothione-dependent peroxide metabolism in Trypanosoma cruzi. J Biol Chem 275:8220-5 (2000) doi:10.1074/jbc.275.11.8220
  Konig J and Fairlamb AH. A comparative study of type I and type II tryparedoxin peroxidases in Leishmania major. FEBS J 274:5643-58 (2007) doi:10.1111/j.1742-4658.2007.06087.x
  Hillebrand H et al. A second class of peroxidases linked to the trypanothione metabolism. J Biol Chem 278:6809-15 (2003) doi:10.1074/jbc.M210392200
  Soksawatmaekhin W et al. Excretion and uptake of cadaverine by CadB and its physiological functions in Escherichia coli. Mol Microbiol 51:1401-12 (2004) doi:10.1046/j.1365-2958.2003.03913.x
  Pegg AE et al. Specificity of mammalian spermidine synthase and spermine synthase. Biochem J 197:315-20 (1981) PMID:6798961
